Lactobacillus sp. N15.MGS-260 (Tjmoutinho/Lactobacillus): Glutathione metabolism
Organism: Lactobacillus sp.
3 reactions and 2 genes.
The model file names no subsystems; reactions are grouped by the subsystem or pathway that their identifiers have in BiGG, VMH, KEGG or MetaCyc, so a group may be only a fragment of its pathway.

1. glutathione:NADP+ oxidoreductase (rxn00086_c), EC 1.6.4.2, 1.8.1.7
   NADPH + H+ + Oxidized glutathione -> NADP + 2 GSH  (cytosol)

2. glutathione gamma-glutamylaminopeptidase (rxn00350_c), EC 2.3.2.2, 3.4.19.13
   H2O + GSH -> L-Glutamate + Cys-Gly  (cytosol)

3. L-cysteinylglycine dipeptidase (rxn00650_c), EC 3.4.11.1, 3.4.11.2, 3.4.11.23
   H2O + Cys-Gly <-> Glycine + L-Cysteine  (cytosol)
   Genes: 1637506_._3_._peg_._266 or 1637506_._3_._peg_._1096

Genes: 1637506_._3_._peg_._266, 1637506_._3_._peg_._1096